A KEGG organism pathway
Organism: Arsenophonus endosymbiont of Aphis craccivora (Prokaryotes > Bacteria > Enterobacteria > Arsenophonus)
Projected from a reference pathway through KEGG orthologs, so not all of it need apply to this organism.

[Reaction sequence 1 (genes listed for only part of it)]
Step 1: L-Aspartate => 4-Phospho-L-aspartate. ATP + L-Aspartate <=> ADP + 4-Phospho-L-aspartate (R00480, EC 2.7.2.4). Catalysed by aspartate kinase: lysC (E3U36_05960).
Step 2: 4-Phospho-L-aspartate => L-Aspartate 4-semialdehyde. L-Aspartate 4-semialdehyde + Orthophosphate + NADP+ <=> 4-Phospho-L-aspartate + NADPH + H+ (R02291, EC 1.2.1.11). Catalysed by aspartate-semialdehyde dehydrogenase: asd (E3U36_03905).
Step 3: L-Aspartate 4-semialdehyde => (2S,4S)-4-Hydroxy-2,3,4,5-tetrahydrodipicolinate. L-Aspartate 4-semialdehyde + Pyruvate <=> (2S,4S)-4-Hydroxy-2,3,4,5-tetrahydrodipicolinate + H2O (R10147, EC 4.3.3.7). Catalysed by 4-hydroxy-tetrahydrodipicolinate synthase: dapA (E3U36_05345).
Step 4: (2S,4S)-4-Hydroxy-2,3,4,5-tetrahydrodipicolinate => 2,3,4,5-Tetrahydrodipicolinate. 2,3,4,5-Tetrahydrodipicolinate + NAD+ + H2O <=> (2S,4S)-4-Hydroxy-2,3,4,5-tetrahydrodipicolinate + NADH + H+ (R04198, EC 1.17.1.8). Catalysed by 4-hydroxy-tetrahydrodipicolinate reductase: dapB (E3U36_11145). Alternatively: 2,3,4,5-Tetrahydrodipicolinate + NADP+ + H2O <=> (2S,4S)-4-Hydroxy-2,3,4,5-tetrahydrodipicolinate + NADPH + H+ (R04199, EC 1.17.1.8). Catalysed by 4-hydroxy-tetrahydrodipicolinate reductase: dapB.
Step 5: 2,3,4,5-Tetrahydrodipicolinate => N-Succinyl-2-L-amino-6-oxoheptanedioate. Succinyl-CoA + 2,3,4,5-Tetrahydrodipicolinate + H2O <=> CoA + N-Succinyl-2-L-amino-6-oxoheptanedioate (R04365, EC 2.3.1.117). Catalysed by 2,3,4,5-tetrahydropyridine-2,6-dicarboxylate N-succinyltransferase: dapD (E3U36_11690).
Step 6: N-Succinyl-2-L-amino-6-oxoheptanedioate <=> N-Succinyl-LL-2,6-diaminoheptanedioate. Reaction R04475. No gene is listed for this step.
Step 7: N-Succinyl-LL-2,6-diaminoheptanedioate => LL-2,6-Diaminoheptanedioate. N-Succinyl-LL-2,6-diaminoheptanedioate + H2O <=> Succinate + LL-2,6-Diaminoheptanedioate (R02734, EC 3.5.1.18). Catalysed by succinyl-diaminopimelate desuccinylase: dapE (E3U36_05395).
Step 8: LL-2,6-Diaminoheptanedioate <=> meso-2,6-Diaminoheptanedioate (R02735, EC 5.1.1.7). Catalysed by diaminopimelate epimerase: dapF (E3U36_04265).
Step 9: meso-2,6-Diaminoheptanedioate => L-Lysine. meso-2,6-Diaminoheptanedioate <=> L-Lysine + CO2 (R00451, EC 4.1.1.20). Catalysed by diaminopimelate decarboxylase: E3U36_07085.

[Further reactions]
meso-2,6-Diaminoheptanedioate => UDP-N-acetylmuramoyl-L-alanyl-gamma-D-glutamyl-meso-2,6-diaminopimelate. ATP + UDP-N-acetylmuramoyl-L-alanyl-D-glutamate + meso-2,6-Diaminoheptanedioate <=> ADP + Orthophosphate + UDP-N-acetylmuramoyl-L-alanyl-gamma-D-glutamyl-meso-2,6-diaminopimelate (R02788, EC 6.3.2.13). Catalysed by UDP-N-acetylmuramoyl-L-alanyl-D-glutamate--2,6-diaminopimelate ligase: murE (E3U36_00400).
UDP-N-acetylmuramoyl-L-alanyl-gamma-D-glutamyl-meso-2,6-diaminopimelate => UDP-N-acetylmuramoyl-L-alanyl-D-glutamyl-6-carboxy-L-lysyl-D-alanyl-D-alanine. ATP + UDP-N-acetylmuramoyl-L-alanyl-gamma-D-glutamyl-meso-2,6-diaminopimelate + D-Alanyl-D-alanine <=> ADP + Orthophosphate + UDP-N-acetylmuramoyl-L-alanyl-D-glutamyl-6-carboxy-L-lysyl-D-alanyl-D-alanine (R04617, EC 6.3.2.10). Catalysed by UDP-N-acetylmuramoyl-tripeptide--D-alanyl-D-alanine ligase: murF (E3U36_00405).

[Compounds on the reference map, across all species]
Acetyl-CoA; 2-Oxoglutarate; L-Lysine; L-Aspartate; L-Homoserine; 2-Oxoadipate; L-Aspartate 4-semialdehyde; N6-(L-1,3-Dicarboxypropyl)-L-lysine; LL-2,6-Diaminoheptanedioate; meso-2,6-Diaminoheptanedioate; L-2-Aminoadipate; (R)-2-Hydroxybutane-1,2,4-tricarboxylate; 4-Phospho-L-aspartate; L-2-Amino-6-oxoheptanedioate; 2,3,4,5-Tetrahydrodipicolinate; (Z)-But-1-ene-1,2,4-tricarboxylate; L-2-Aminoadipate 6-semialdehyde; N6-Acetyl-LL-2,6-diaminoheptanedioate; N-Succinyl-LL-2,6-diaminoheptanedioate; N-Succinyl-2-L-amino-6-oxoheptanedioate; UDP-N-acetylmuramoyl-L-alanyl-gamma-D-glutamyl-meso-2,6-diaminopimelate; UDP-N-acetylmuramoyl-L-alanyl-D-glutamyl-6-carboxy-L-lysyl-D-alanyl-D-alanine; alpha-Aminoadipoyl-S-acyl enzyme; N-Acetyl-L-2-amino-6-oxopimelate; L-2-Aminoadipate adenylate; Homoisocitrate; L-Pyrrolysine; LysW-gamma-L-alpha-aminoadipate; LysW-gamma-L-alpha-aminoadipyl 6-phosphate; LysW-gamma-L-alpha-aminoadipate 6-semialdehyde; LysW-gamma-L-lysine; (2S,4S)-4-Hydroxy-2,3,4,5-tetrahydrodipicolinate; (2R,3R)-3-Methylornithine; (2R,3R)-3-Methylornithinyl-N6-lysine; (2R,3R)-3-Methylglutamyl-5-semialdehyde-N6-lysine

Name of this pathway: Lysine biosynthesis - Arsenophonus endosymbiont of Aphis craccivora
KEGG pathway aed00300
Class: Metabolism > Amino acid metabolism

[Related pathways]
Glycolysis / Gluconeogenesis; Citrate cycle (TCA cycle); Alanine, aspartate and glutamate metabolism; Glycine, serine and threonine metabolism; Lysine degradation; Peptidoglycan biosynthesis; Pyruvate metabolism
